Methanogenesis from methylamine in Methanosalsum zhilinae DSM 4017

Class: One-carbon metabolism. Proteins placed by automatic annotation (unreviewed entries).

Member: [methylamine--corrinoid protein] Co-methyltransferase (EC 2.1.1.248). Genes: Mzhil_0326 (F7XP08), Mzhil_1522 (F7XP69), Mzhil_0630 (F7XQJ5)
  Co(I)-[methylamine-specific corrinoid protein] + methylamine + H(+) = methyl-Co(III)-[methylamine-specific corrinoid protein] + NH4(+) [RHEA:26059]
